Organism: Methylobacterium nodulans ORS 2060. Proteins placed by automatic annotation (unreviewed entries).

Sub-pathway: 2-amino-4-hydroxy-6-hydroxymethyl-7,8-dihydropteridine diphosphate from 7,8-dihydroneopterin triphosphate
Step 3 of 4: dihydroneopterin aldolase (EC 4.1.2.25). Genes: Mnod_5982 (B8ITV1)
  7,8-dihydroneopterin = 6-hydroxymethyl-7,8-dihydropterin + glycolaldehyde [RHEA:10540]

Sub-pathway: 7,8-dihydrofolate from 2-amino-4-hydroxy-6-hydroxymethyl-7,8-dihydropteridine diphosphate and 4-aminobenzoate
Step 1 of 2: dihydropteroate synthase (EC 2.5.1.15). Genes: Mnod_5983 (B8ITV2)
  (7,8-dihydropterin-6-yl)methyl diphosphate + 4-aminobenzoate = 7,8-dihydropteroate + diphosphate [RHEA:19949]
Step 2 of 2: tetrahydrofolate synthase (EC 6.3.2.17). Genes: Mnod_1623 (B8IPW3)
  (6S)-5,6,7,8-tetrahydrofolyl-(gamma-L-Glu)(n) + L-glutamate + ATP = (6S)-5,6,7,8-tetrahydrofolyl-(gamma-L-Glu)(n+1) + ADP + phosphate + H(+) [RHEA:10580]

Sub-pathway: 5,6,7,8-tetrahydrofolate from 7,8-dihydrofolate
Step 1 of 1: dihydrofolate reductase (EC 1.5.1.3). Genes: Mnod_0700 (B8IF21)
  (6S)-5,6,7,8-tetrahydrofolate + NADP(+) = 7,8-dihydrofolate + NADPH + H(+) [RHEA:15009]

Not placed at a step:
Other members. Genes: Mnod_5981 (B8ITV0)

Pathway: tetrahydrofolate biosynthesis (cofactor biosynthesis) in Methylobacterium nodulans ORS 2060.
